PpGpp biosynthesis in Nocardioides albus

Class: Purine metabolism. Proteins placed by automatic annotation (unreviewed entries).

Sub-pathway: ppGpp from GTP
Step 1 of 2: GTP diphosphokinase (EC 2.7.6.5). Genes: FHS12_004775 (A0A7W5A9P2)
  GTP + ATP = guanosine 3'-diphosphate 5'-triphosphate + AMP [RHEA:22088]
